AGORA2 Micrococcus luteus 1058 MLUT: Nucleotide salvage pathway
Organism: Micrococcus luteus 1058 MLUT
4 reactions and 4 genes.
Reactions are grouped by the subsystem they have in other AGORA2 strains.

- Adenine + 5-Phospho-alpha-D-ribose 1-diphosphate -> AMP + Diphosphate in the cytoplasm. Adenine Phosphoribosyltransferase (EC 2.4.2.7, 2.4.2.8), encoded by Micrococcus_luteus_1058_MLUT__.RAST.CDS.976. Rhea 16612; KEGG R00190; MetaNetX MNXR95482.
- Guanine + 5-Phospho-alpha-D-ribose 1-diphosphate -> GMP + Diphosphate in the cytoplasm. Guanine Phosphoribosyltransferase (EC 2.4.2.22, 2.4.2.7, 2.4.2.8), encoded by Micrococcus_luteus_1058_MLUT__.RAST.CDS.2313. Rhea 25427; KEGG R01229; MetaNetX MNXR100409.
- Hypoxanthine + 5-Phospho-alpha-D-ribose 1-diphosphate -> IMP + Diphosphate in the cytoplasm. Hypoxanthine Phosphoribosyltransferase (Hypoxanthine) (EC 2.4.2.8), encoded by Micrococcus_luteus_1058_MLUT__.RAST.CDS.2313. Rhea 17976; KEGG R01132; MetaNetX MNXR100752.
- 5-Phospho-alpha-D-ribose 1-diphosphate + uracil -> Diphosphate + UMP in the cytoplasm. uracil phosphoribosyltransferase (EC 2.4.2.9), encoded by Micrococcus_luteus_1058_MLUT__.RAST.CDS.2284 and (Micrococcus_luteus_1058_MLUT__.RAST.CDS.2284 or Micrococcus_luteus_1058_MLUT__.RAST.CDS.1894). KEGG R00966; MetaNetX MNXR105142.